Ligand: PLA2-I
Organism: Oryza sativa Japonica Group
Protein name: Probable phospholipase A2 homolog 1

Receptors in cell-cell communication lists:
1. Q10NY5: listed by PlantPhoneDB; from orthologs